Organism: Elaeis guineensis
Source: MapMan bin assignment (PLAZA 5.0)

Membrane V0 subcomplex (16):
p5.00_sc00104_p0004, p5.00_sc00231_p0025, p5.00_sc00028_p0025, p5.00_sc00105_p0052, p5.00_sc00012_p0169, p5.00_sc00002_p0406, p5.00_sc00043_p0100, p5.00_sc00022_p0077, p5.00_sc00271_p0008, p5.00_sc00039_p0035, p5.00_sc00018_p0209, p5.00_sc00080_p0098, p5.00_sc33401_p0001, p5.00_sc00003_p0157, p5.00_sc00003_p0156, p5.00_sc00002_p0510

Peripheral V1 subcomplex (22):
p5.00_sc00028_p0069, p5.00_sc20619_p0001, p5.00_sc00375_p0022, p5.00_sc00015_p0063, p5.00_sc00008_p0036, p5.00_sc00039_p0131, p5.00_sc00005_p0266, p5.00_sc00001_p0060, p5.00_sc00035_p0046, p5.00_sc00104_p0055, p5.00_sc00007_p0123, p5.00_sc00020_p0111, p5.00_sc00208_p0003, p5.00_sc00034_p0114, p5.00_sc00006_p0152, p5.00_sc00018_p0179, p5.00_sc00049_p0023, p5.00_sc00018_p0192, p5.00_sc00028_p0051, p5.00_sc00003_p0335, p5.00_sc00039_p0068, p5.00_sc00126_p0076

Assembly factor (2):
p5.00_sc00010_p0149 p5.00_sc00042_p0134

MapMan bin: Solute transport > primary active transport > V-type ATPase complex
Identifier: 24.1.1
Parent bin: Solute transport > primary active transport
Child terms with annotated genes: Solute transport > primary active transport > V-type ATPase complex > membrane V0 subcomplex (16); Solute transport > primary active transport > V-type ATPase complex > peripheral V1 subcomplex (22); Solute transport > primary active transport > V-type ATPase complex > assembly factor (VMA21) (2)
